# Naphthalene degradation - Bradyrhizobium elkanii
KEGG pathway bel00626
Organism: Bradyrhizobium elkanii (Prokaryotes > Bacteria > Alphaproteobacteria > Bradyrhizobium)
Derived from the reference map by orthology, which does not show that the pathway is active here.
Class: Metabolism > Xenobiotics biodegradation and metabolism

## Reactions
Naphthalene => cis-1,2-Dihydronaphthalene-1,2-diol. Naphthalene + Oxygen + NADH + H+ <=> cis-1,2-Dihydronaphthalene-1,2-diol + NAD+ (R02968, EC 1.14.12.12). Catalysed by naphthalene 1,2-dioxygenase ferredoxin component: hcaC (BE61_33690).
Salicylate => 2,5-Dihydroxybenzoate. Salicylate + NADH + Oxygen + H+ <=> 2,5-Dihydroxybenzoate + NAD+ + H2O (R07709, EC 1.14.13.172). Catalysed by naphthalene 1,2-dioxygenase ferredoxin component: hcaC.
Salicylate => 2,5-Dihydroxybenzoate. Salicylate + NADPH + Oxygen + H+ <=> 2,5-Dihydroxybenzoate + NADP+ + H2O (R07710, EC 1.14.13.172). Catalysed by naphthalene 1,2-dioxygenase ferredoxin component: hcaC.
1-Methylnaphthalene => cis-1,2-Dihydroxy-1,2-dihydro-8-methylnaphthalene. 1-Methylnaphthalene + Oxygen + NADH + H+ <=> cis-1,2-Dihydroxy-1,2-dihydro-8-methylnaphthalene + NAD+ (R06909, EC 1.14.12.12). Catalysed by naphthalene 1,2-dioxygenase ferredoxin component: hcaC.
1-Hydroxymethylnaphthalene => 1-Naphthaldehyde. 1-Hydroxymethylnaphthalene + NAD+ <=> 1-Naphthaldehyde + NADH + H+ (R06917, EC 1.1.1.1). Catalysed by alcohol dehydrogenase: adh (BE61_05950); S-(hydroxymethyl)glutathione dehydrogenase / alcohol dehydrogenase: frmA (BE61_13810), BE61_38360, BE61_68240; alcohol dehydrogenase, propanol-preferring: BE61_21630, BE61_23430, BE61_61350, BE61_72390.
(2-Naphthyl)methanol => 2-Naphthaldehyde. (2-Naphthyl)methanol + NAD+ <=> 2-Naphthaldehyde + NADH + H+ (R06927, EC 1.1.1.1). Catalysed by alcohol dehydrogenase: adh; S-(hydroxymethyl)glutathione dehydrogenase / alcohol dehydrogenase: frmA, BE61_38360, BE61_68240; alcohol dehydrogenase, propanol-preferring: BE61_21630, BE61_23430, BE61_61350, BE61_72390.
(2-Naphthyl)methanol => cis-1,2-Dihydroxy-1,2-dihydro-7-hydroxymethylnaphthalene. (2-Naphthyl)methanol + Oxygen + NADH + H+ <=> cis-1,2-Dihydroxy-1,2-dihydro-7-hydroxymethylnaphthalene + NAD+ (R06930, EC 1.14.12.12). Catalysed by naphthalene 1,2-dioxygenase ferredoxin component: hcaC.
2-Methylnaphthalene => cis-1,2-Dihydroxy-1,2-dihydro-7-methylnaphthalene. 2-Methylnaphthalene + Oxygen + NADH + H+ <=> cis-1,2-Dihydroxy-1,2-dihydro-7-methylnaphthalene + NAD+ (R06937, EC 1.14.12.12). Catalysed by naphthalene 1,2-dioxygenase ferredoxin component: hcaC.
